Organism: Microbacterium protaetiae. Proteins placed by automatic annotation (unreviewed entries).

Sub-pathway: phenylpyruvate from prephenate
Step 1 of 1: prephenate dehydratase (EC 4.2.1.51). Genes: pheA (ET475_09860, A0A4V0YDC8)
  prephenate + H(+) = 3-phenylpyruvate + CO2 + H2O [RHEA:21648]

Pathway: L-phenylalanine biosynthesis (amino-acid biosynthesis) in Microbacterium protaetiae.
